L-valine biosynthesis in Stieleria bergensis

Class: Amino-acid biosynthesis. Proteins placed by automatic annotation (unreviewed entries).

Sub-pathway: L-valine from pyruvate
Step 1 of 4: acetolactate synthase (EC 2.2.1.6). Genes: ilvH (SV7mr_11750, A0A517SRC8), ilvG (SV7mr_53000, A0A517T2Z6)
  2 pyruvate + H(+) = (2S)-2-acetolactate + CO2 [RHEA:25249]
Step 2 of 4: ketol-acid reductoisomerase (NADP(+)) (EC 1.1.1.86); ketol-acid reductoisomerase [NAD(P)(+)] (EC 1.1.1.383). Genes: ilvC (SV7mr_11770, A0A517SRC9)
  (2R)-2,3-dihydroxy-3-methylbutanoate + NADP(+) = (2S)-2-acetolactate + NADPH + H(+) [RHEA:22068]
  (2R,3R)-2,3-dihydroxy-3-methylpentanoate + NADP(+) = (S)-2-ethyl-2-hydroxy-3-oxobutanoate + NADPH + H(+) [RHEA:13493]
Step 3 of 4: dihydroxy-acid dehydratase (EC 4.2.1.9). Genes: ilvD (SV7mr_28930, A0A517SW60)
  (2R,3R)-2,3-dihydroxy-3-methylpentanoate = (S)-3-methyl-2-oxopentanoate + H2O [RHEA:27694]
  (2R)-2,3-dihydroxy-3-methylbutanoate = 3-methyl-2-oxobutanoate + H2O [RHEA:24809]
Step 4 of 4: branched-chain-amino-acid transaminase (EC 2.6.1.42). Genes: ilvE (SV7mr_29270, A0A517SW92)
  L-isoleucine + 2-oxoglutarate = (S)-3-methyl-2-oxopentanoate + L-glutamate [RHEA:24801]
  L-leucine + 2-oxoglutarate = 4-methyl-2-oxopentanoate + L-glutamate [RHEA:18321]
  L-valine + 2-oxoglutarate = 3-methyl-2-oxobutanoate + L-glutamate [RHEA:24813]
